A KEGG organism pathway
Organism: Alnus glutinosa (common alder) (Eukaryotes > Plants > Eudicots > Birch family)
The steps and any description are KEGG's general ones. This genome's genes are matched to them by orthology.

[Reaction sequence 1]
1. D-Mannose => D-Mannose 6-phosphate. ATP + D-Mannose <=> ADP + D-Mannose 6-phosphate (R01326, EC 2.7.1.1). Catalysed by hexokinase: 133857213, 133864105, 133871740, 133877789.
2. D-Mannose 6-phosphate <=> D-Mannose 1-phosphate (R01818, EC 5.4.2.8). Catalysed by phosphomannomutase: 133851733, 133864091.
3. D-Mannose 1-phosphate => GDP-mannose. GTP + D-Mannose 1-phosphate <=> Diphosphate + GDP-mannose (R00885, EC 2.7.7.13). Catalysed by mannose-1-phosphate guanylyltransferase: 133859780, 133864062, 133874034, 133875946.

[Reaction sequence 2]
1. GDP-mannose => GDP-4-dehydro-6-deoxy-D-mannose. GDP-mannose <=> GDP-4-dehydro-6-deoxy-D-mannose + H2O (R00888, EC 4.2.1.47). Catalysed by GDPmannose 4,6-dehydratase: 133851325.
2. GDP-4-dehydro-6-deoxy-D-mannose => GDP-L-fucose. GDP-L-fucose + NADP+ <=> GDP-4-dehydro-6-deoxy-D-mannose + NADPH + H+ (R05692, EC 1.1.1.271). Catalysed by GDP-L-fucose synthase: 133866692.

[Further reactions]
  D-Fructose 6-phosphate <=> D-Mannose 6-phosphate. D-Mannose 6-phosphate <=> D-Fructose 6-phosphate (R00772, EC 5.3.1.8). Catalysed by mannose-6-phosphate isomerase: 133859269.
  D-Fructose => D-Fructose 6-phosphate. ATP + D-Fructose <=> ADP + D-Fructose 6-phosphate (R00760, EC 2.7.1.1, 2.7.1.4). Catalysed by hexokinase: 133857213, 133864105, 133871740, 133877789; fructokinase: 133859106, 133859368, 133861821, 133862479, 133878883.
  D-Fructose 6-phosphate => D-Fructose 1,6-bisphosphate. ATP + D-Fructose 6-phosphate <=> ADP + D-Fructose 1,6-bisphosphate (R00756, EC 2.7.1.11). Catalysed by 6-phosphofructokinase 1: 133857638, 133857639, 133863640, 133863658, 133868440, 133868617, 133870682, 133870787.
  D-Fructose 1,6-bisphosphate => D-Fructose 6-phosphate. D-Fructose 1,6-bisphosphate + H2O <=> D-Fructose 6-phosphate + Orthophosphate (R00762, EC 3.1.3.11). Catalysed by fructose-1,6-bisphosphatase I: 133866851, 133871321, 133872321, 133873390, 133874067, 133881973.
  D-Fructose 6-phosphate <=> D-Fructose 1,6-bisphosphate. Diphosphate + D-Fructose 6-phosphate <=> Orthophosphate + D-Fructose 1,6-bisphosphate (R00764, EC 2.7.1.90). Catalysed by diphosphate-dependent phosphofructokinase: 133861380, 133868471, 133870784.
  D-Fructose 1,6-bisphosphate <=> D-Glyceraldehyde 3-phosphate. D-Fructose 1,6-bisphosphate <=> Glycerone phosphate + D-Glyceraldehyde 3-phosphate (R01068, EC 4.1.2.13). Catalysed by fructose-bisphosphate aldolase, class I: 133852479, 133872467, 133874849, 133882868.
  D-Glyceraldehyde 3-phosphate <=> Glycerone phosphate (R01015, EC 5.3.1.1). Catalysed by triosephosphate isomerase (TIM): 133864237, 133878504, 133881948, 133882253.
  beta-D-Fructose 2,6-bisphosphate => D-Fructose 6-phosphate. beta-D-Fructose 2,6-bisphosphate + H2O <=> D-Fructose 6-phosphate + Orthophosphate (R00763, EC 3.1.3.46). Catalysed by 6-phosphofructo-2-kinase / fructose-2,6-biphosphatase 3: 133877209.
  D-Fructose 1-phosphate <=> Glycerone phosphate + D-Glyceraldehyde (R02568, EC 4.1.2.13). Catalysed by fructose-bisphosphate aldolase, class I: 133852479, 133872467, 133874849, 133882868.
  beta-D-Fructose 2,6-bisphosphate => beta-D-Fructose 6-phosphate. beta-D-Fructose 2,6-bisphosphate + H2O <=> beta-D-Fructose 6-phosphate + Orthophosphate (R02731, EC 3.1.3.46). Catalysed by 6-phosphofructo-2-kinase / fructose-2,6-biphosphatase 3: 133877209.
  1,4-beta-D-Mannan => D-Mannose. 1,4-beta-D-Mannan + (n-1) H2O <=> n D-Mannose (R01332, EC 3.2.1.78). Catalysed by mannan endo-1,4-beta-mannosidase: 133860929, 133861512, 133861706, 133864132, 133871992, 133873105.
  ADP-mannose => D-Mannose 1-phosphate. ADP-mannose + H2O <=> AMP + D-Mannose 1-phosphate (R02677, EC 3.6.1.21). Catalysed by ADP-sugar diphosphatase: 133854762, 133854763.
  D-Sorbitol <=> D-Fructose. D-Sorbitol + NAD+ <=> D-Fructose + NADH + H+ (R00875, EC 1.1.1.14). Catalysed by L-iditol 2-dehydrogenase: 133861808, 133861810.
  alpha-D-Glucose <=> D-Fructose (R00878, EC 5.3.1.5). Catalysed by xylose isomerase: 133871018.

This pathway is Fructose and mannose metabolism - Alnus glutinosa (common alder).
KEGG pathway aglu00051
Class: Metabolism > Carbohydrate metabolism

[Modules complete in this genome]
  Ascorbate biosynthesis, plants, fructose-6P => ascorbate (M00114)
  GDP-L-Fuc biosynthesis, GDP-Man => GDP-L-Fuc (M01016)
  GDP-Man biosynthesis, Man => GDP-Man (M01015)
  GDP-Man biosynthesis, Fru-6P => GDP-Man (M01000)
